L-isoleucine biosynthesis in Plasmopara halstedii

Class: Amino-acid biosynthesis. Proteins placed by automatic annotation (unreviewed entries).

Sub-pathway: 2-oxobutanoate from L-threonine
Step 1 of 1: threonine ammonia-lyase (EC 4.3.1.19). Genes: A0A0P1AY59, A0A0P1AZR1
  L-threonine = 2-oxobutanoate + NH4(+) [RHEA:22108]

Sub-pathway: L-isoleucine from 2-oxobutanoate
Step 1 of 4: acetolactate synthase (EC 2.2.1.6). Genes: A0A0P1ABT6
  2 pyruvate + H(+) = (2S)-2-acetolactate + CO2 [RHEA:25249]

Not placed at a step:
Other members. Genes: A0A0P1A626, A0A0P1AU31
